Vitamin B6 metabolism - Salegentibacter mishustinae
KEGG pathway smis00750
Organism: Salegentibacter mishustinae (Prokaryotes > Bacteria > Bacteroidota > Salegentibacter)
Genes are placed on KEGG's reference pathway by orthology. The organism may not use every step.
Class: Metabolism > Metabolism of cofactors and vitamins

Reactions:
* 2-Oxo-3-hydroxy-4-phosphobutanoate <=> O-Phospho-4-hydroxy-L-threonine. O-Phospho-4-hydroxy-L-threonine + 2-Oxoglutarate <=> 2-Oxo-3-hydroxy-4-phosphobutanoate + L-Glutamate (R05085, EC 2.6.1.52). Catalysed by phosphoserine aminotransferase: serC (LDL76_13790).
* 3-Amino-2-oxopropyl phosphate => Pyridoxine phosphate. 3-Amino-2-oxopropyl phosphate + 1-Deoxy-D-xylulose 5-phosphate <=> Pyridoxine phosphate + Orthophosphate + 2 H2O (R05838, EC 2.6.99.2). Catalysed by pyridoxine 5-phosphate synthase: LDL76_03410.
* Pyridoxine phosphate => Pyridoxal phosphate. Pyridoxine phosphate + Oxygen <=> Hydrogen peroxide + Pyridoxal phosphate (R00278, EC 1.4.3.5). Catalysed by pyridoxamine 5'-phosphate oxidase: pdxH (LDL76_12165).
* O-Phospho-4-hydroxy-L-threonine => 4-Hydroxy-L-threonine. O-Phospho-4-hydroxy-L-threonine + H2O <=> 4-Hydroxy-L-threonine + Orthophosphate (R05086, EC 4.2.3.1). Catalysed by threonine synthase: thrC (LDL76_15890).
* Pyridoxine <=> Pyridoxal. Pyridoxine + Oxygen <=> Pyridoxal + Hydrogen peroxide (R01711, EC 1.4.3.5). Catalysed by pyridoxamine 5'-phosphate oxidase: pdxH.
* Pyridoxamine phosphate => Pyridoxal phosphate. Pyridoxamine phosphate + H2O + Oxygen <=> Pyridoxal phosphate + Ammonia + Hydrogen peroxide (R00277, EC 1.4.3.5). Catalysed by pyridoxamine 5'-phosphate oxidase: pdxH.
* Pyridoxamine <=> Pyridoxal. Pyridoxamine + H2O + Oxygen <=> Pyridoxal + Ammonia + Hydrogen peroxide (R01710, EC 1.4.3.5). Catalysed by pyridoxamine 5'-phosphate oxidase: pdxH.

Compounds on the reference map, across all species:
Pyridoxal phosphate; L-Glutamine; D-Ribose 5-phosphate; D-Glyceraldehyde 3-phosphate; Succinate semialdehyde; Pyridoxal; Glycolaldehyde; D-Erythrose 4-phosphate; Pyridoxine; Pyridoxamine; Pyridoxine phosphate; Pyridoxamine phosphate; 4-Pyridoxate; 4-Pyridoxolactone; 2-(Acetamidomethylene)succinate; 3-Hydroxy-2-methylpyridine-5-carboxylate; 4-Phospho-D-erythronate; 2-(Hydroxymethyl)-4-oxobutanoate; 3-Hydroxy-2-methylpyridine-4,5-dicarboxylate; 2-(Hydroxymethyl)-3-(acetamidomethylene)succinate; 3-Hydroxy-4-hydroxymethyl-2-methylpyridine-5-carboxylate; 2-Methyl-3-hydroxy-5-formylpyridine-4-carboxylate; Isopyridoxal; 5-Pyridoxolactone; 2-Oxo-3-hydroxy-4-phosphobutanoate; O-Phospho-4-hydroxy-L-threonine; 4-Hydroxy-L-threonine; 2-Amino-3-oxo-4-phosphonooxybutyrate; 3-Amino-2-oxopropyl phosphate

Related pathways:
* Glycolysis / Gluconeogenesis; Pentose phosphate pathway; Glyoxylate and dicarboxylate metabolism; Butanoate metabolism; Thiamine metabolism
